Pathway: Peroxisome - Borrelia turcica
KEGG pathway btur04146
Organism: Borrelia turcica (Prokaryotes > Bacteria > Spirochaetota > Borrelia)
Genes are placed on KEGG's reference pathway by orthology. The organism may not use every step.
Class: Cellular Processes > Transport and catabolism

Genes:
- DB313_00700: long-chain fatty acid--CoA ligase [K01897; EC 6.2.1.3]
- DB313_03095: long-chain fatty acid--CoA ligase [K01897; EC 6.2.1.3]
- mvk (DB313_03595): mevalonate kinase [K00869; EC 2.7.1.36]
- DB313_00765: superoxide dismutase [K04564; EC 1.15.1.1]
